Valine, leucine and isoleucine degradation - Chitinophaga filiformis
KEGG pathway cfil00280
Organism: Chitinophaga filiformis (Prokaryotes > Bacteria > Bacteroidota > Chitinophaga)
Derived from the reference map by orthology, which does not show that the pathway is active here.
Class: Metabolism > Amino acid metabolism

[Leucine degradation, leucine => acetoacetate + acetyl-CoA (module M00036, partly present)]
1. L-Leucine <=> 4-Methyl-2-oxopentanoate. L-Leucine + 2-Oxoglutarate <=> 4-Methyl-2-oxopentanoate + L-Glutamate (R01090, EC 2.6.1.42). Catalysed by branched-chain amino acid aminotransferase: MYF79_30515, MYF79_08085, MYF79_09550.
2. 4-Methyl-2-oxopentanoate + Enzyme N6-(lipoyl)lysine => [Dihydrolipoyllysine-residue (2-methylpropanoyl)transferase] S-(3-methylbutanoyl)dihydrolipoyllysine. 4-Methyl-2-oxopentanoate + Thiamin diphosphate <=> 3-Methyl-1-hydroxybutyl-ThPP + CO2 (R07601, EC 1.2.4.4). Catalysed by 2-oxoisovalerate dehydrogenase E1 component: MYF79_04030, MYF79_07720. Then: 3-Methyl-1-hydroxybutyl-ThPP + Enzyme N6-(lipoyl)lysine <=> [Dihydrolipoyllysine-residue (2-methylpropanoyl)transferase] S-(3-methylbutanoyl)dihydrolipoyllysine + Thiamin diphosphate (R07602, EC 1.2.4.4). Catalysed by 2-oxoisovalerate dehydrogenase E1 component: MYF79_04030, MYF79_07720.
3. [Dihydrolipoyllysine-residue (2-methylpropanoyl)transferase] S-(3-methylbutanoyl)dihydrolipoyllysine => 3-Methylbutanoyl-CoA + Enzyme N6-(dihydrolipoyl)lysine. Reaction R04097. No gene is listed for this step.
4. Enzyme N6-(dihydrolipoyl)lysine => Enzyme N6-(lipoyl)lysine. Enzyme N6-(dihydrolipoyl)lysine + NAD+ <=> Enzyme N6-(lipoyl)lysine + NADH + H+ (R07618, EC 1.8.1.4). Catalysed by dihydrolipoyl dehydrogenase: lpdA (MYF79_27150).
5. From the product of step 3: 3-Methylbutanoyl-CoA => 3-Methylcrotonyl-CoA. Reaction R04095. No gene is listed for this step.
6. 3-Methylcrotonyl-CoA => 3-Methylglutaconyl-CoA. ATP + 3-Methylcrotonyl-CoA + HCO3- <=> ADP + Orthophosphate + 3-Methylglutaconyl-CoA (R04138, EC 6.4.1.4). Catalysed by 3-methylcrotonyl-CoA carboxylase beta subunit: MYF79_19605.
7. 3-Methylglutaconyl-CoA <=> (S)-3-Hydroxy-3-methylglutaryl-CoA. (S)-3-Hydroxy-3-methylglutaryl-CoA <=> 3-Methylglutaconyl-CoA + H2O (R02085, EC 4.2.1.18). Catalysed by methylglutaconyl-CoA hydratase: MYF79_08395.
8. (S)-3-Hydroxy-3-methylglutaryl-CoA => Acetoacetate. (S)-3-Hydroxy-3-methylglutaryl-CoA <=> Acetyl-CoA + Acetoacetate (R01360, EC 4.1.3.4). Catalysed by hydroxymethylglutaryl-CoA lyase: MYF79_14095.

[Propanoyl-CoA metabolism, propanoyl-CoA => succinyl-CoA (module M00741, partly present)]
1. Propanoyl-CoA => (S)-Methylmalonyl-CoA. ATP + Propanoyl-CoA + HCO3- <=> ADP + Orthophosphate + (S)-Methylmalonyl-CoA (R01859, EC 6.4.1.3). Catalysed by propionyl-CoA carboxylase beta subunit: MYF79_11585.
2. (S)-Methylmalonyl-CoA <=> (R)-Methylmalonyl-CoA. (R)-Methylmalonyl-CoA <=> (S)-Methylmalonyl-CoA (R02765, EC 5.1.99.1). Catalysed by methylmalonyl-CoA/ethylmalonyl-CoA epimerase: mce (MYF79_01215).
3. (R)-Methylmalonyl-CoA <=> Succinyl-CoA (R00833, EC 5.4.99.2). Catalysed by methylmalonyl-CoA mutase, N-terminal domain: MYF79_27125; methylmalonyl-CoA mutase, C-terminal domain: MYF79_01275.

[Further reactions]
3-Methyl-2-oxobutanoic acid + Thiamin diphosphate => 2-Methyl-1-hydroxypropyl-ThPP. 3-Methyl-2-oxobutanoic acid + Thiamin diphosphate <=> 2-Methyl-1-hydroxypropyl-ThPP + CO2 (R07599, EC 1.2.4.4). Catalysed by 2-oxoisovalerate dehydrogenase E1 component: MYF79_04030, MYF79_07720.
2-Methyl-1-hydroxypropyl-ThPP + Enzyme N6-(lipoyl)lysine <=> [Dihydrolipoyllysine-residue (2-methylpropanoyl)transferase] S-(2-methylpropanoyl)dihydrolipoyllysine + Thiamin diphosphate (R07600, EC 1.2.4.4). Catalysed by 2-oxoisovalerate dehydrogenase E1 component: MYF79_04030, MYF79_07720.
(S)-3-Methyl-2-oxopentanoic acid + Thiamin diphosphate => 2-Methyl-1-hydroxybutyl-ThPP. (S)-3-Methyl-2-oxopentanoic acid + Thiamin diphosphate <=> 2-Methyl-1-hydroxybutyl-ThPP + CO2 (R07603, EC 1.2.4.4). Catalysed by 2-oxoisovalerate dehydrogenase E1 component: MYF79_04030, MYF79_07720.
Enzyme N6-(lipoyl)lysine + 2-Methyl-1-hydroxybutyl-ThPP => [Dihydrolipoyllysine-residue (2-methylpropanoyl)transferase] S-(2-methylbutanoyl)dihydrolipoyllysine + Thiamin diphosphate. 2-Methyl-1-hydroxybutyl-ThPP + Enzyme N6-(lipoyl)lysine <=> [Dihydrolipoyllysine-residue (2-methylpropanoyl)transferase] S-(2-methylbutanoyl)dihydrolipoyllysine + Thiamin diphosphate (R07604, EC 1.2.4.4). Catalysed by 2-oxoisovalerate dehydrogenase E1 component: MYF79_04030, MYF79_07720.
2-Methylbut-2-enoyl-CoA => (2S,3S)-3-Hydroxy-2-methylbutanoyl-CoA. (2S,3S)-3-Hydroxy-2-methylbutanoyl-CoA <=> 2-Methylbut-2-enoyl-CoA + H2O (R04204, EC 4.2.1.17). Catalysed by enoyl-CoA hydratase: MYF79_27360.
2-Methylacetoacetyl-CoA => Propanoyl-CoA + Acetyl-CoA. Propanoyl-CoA + Acetyl-CoA <=> CoA + 2-Methylacetoacetyl-CoA (R00927, EC 2.3.1.16). Catalysed by acetyl-CoA acyltransferase: MYF79_31195.
Acetyl-CoA <=> Acetoacetyl-CoA. 2 Acetyl-CoA <=> CoA + Acetoacetyl-CoA (R00238, EC 2.3.1.16, 2.3.1.9). Catalysed by acetyl-CoA C-acetyltransferase: MYF79_11220; acetyl-CoA acyltransferase: MYF79_31195.
2-Methylprop-2-enoyl-CoA => (S)-3-Hydroxyisobutyryl-CoA. 2-Methylprop-2-enoyl-CoA + H2O <=> (S)-3-Hydroxyisobutyryl-CoA (R04224, EC 4.2.1.17). Catalysed by enoyl-CoA hydratase: MYF79_27360.
(S)-3-Hydroxyisobutyrate <=> (S)-Methylmalonate semialdehyde. (S)-3-Hydroxyisobutyrate + NAD+ <=> (S)-Methylmalonate semialdehyde + NADH + H+ (R05066, EC 1.1.1.31). Catalysed by 3-hydroxyisobutyrate dehydrogenase: MYF79_25370, MYF79_31645.
(S)-Methylmalonate semialdehyde => Methylmalonate. (S)-Methylmalonate semialdehyde + NAD+ + H2O <=> Methylmalonate + NADH + H+ (R03869, EC 1.2.1.3). Catalysed by aldehyde dehydrogenase (NAD+): MYF79_07760.
3-Methylcrotonyl-CoA <=> 3-Hydroxyisovaleryl-CoA. 3-Hydroxyisovaleryl-CoA <=> 3-Methylcrotonyl-CoA + H2O (R04137, EC 4.2.1.17). Catalysed by enoyl-CoA hydratase: MYF79_27360.
Acetoacetate <=> Acetoacetyl-CoA. Succinyl-CoA + Acetoacetate <=> Succinate + Acetoacetyl-CoA (R00410, EC 2.8.3.5). Catalysed by 3-oxoacid CoA-transferase subunit A: MYF79_30525; 3-oxoacid CoA-transferase subunit B: MYF79_30520.
L-Valine <=> 3-Methyl-2-oxobutanoic acid. L-Valine + 2-Oxoglutarate <=> 3-Methyl-2-oxobutanoic acid + L-Glutamate (R01214, EC 2.6.1.42). Catalysed by branched-chain amino acid aminotransferase: MYF79_30515, MYF79_08085, MYF79_09550.
2-Methyl-3-oxopropanoate => Propanoyl-CoA. 2-Methyl-3-oxopropanoate + CoA + NAD+ <=> Propanoyl-CoA + CO2 + NADH + H+ (R00922, EC 1.2.1.27). Catalysed by malonate-semialdehyde dehydrogenase (acetylating) / methylmalonate-semialdehyde dehydrogenase: MYF79_21280.
L-Isoleucine <=> (S)-3-Methyl-2-oxopentanoic acid. L-Isoleucine + 2-Oxoglutarate <=> (S)-3-Methyl-2-oxopentanoic acid + L-Glutamate (R02199, EC 2.6.1.42). Catalysed by branched-chain amino acid aminotransferase: MYF79_30515, MYF79_08085, MYF79_09550.
